Drug metabolism - other enzymes in Mycobacterium engbaekii
Subsystem of 188915.3 (emmamglass/ProbioticsAndWomensHealth), a genome-scale metabolic model of Mycobacterium engbaekii. It holds 10 reactions and 11 genes.
The model file names no subsystems; reactions are grouped by the subsystem or pathway that their identifiers have in BiGG, VMH, KEGG or MetaCyc, so a group may be only a fragment of its pathway.
The model names genes by KEGG entries, such as mhib:MHIB_31690. These are probably homologs, not this organism's own genes.

reaction | equation | compartment | EC | gene rule | PMID
6-Methylthiopurine 5'-Monophosphate Ribonucleotide:Diphosphate Phospho-D-Ribosyltransferase | 6-Methylmercaptopurine + PRPP ⇌ 6-Methylthioinosine-5'-monophosphate + PPi + H+ | cytosol | 2.4.2.8 | mhib:MHIB_31690 | -
6-Thioinosine 5'-Monophosphate:Diphosphate Phospho-D-Ribosyltransferase | Mercaptopurine + PRPP ⇌ 6-Thioinosine 5'-monophosphate + PPi + H+ | cytosol | 2.4.2.8 | mhib:MHIB_31690 | -
6-thioinosine 5'-monophosphate:NAD+ oxidoreductase | 6-Thioinosine 5'-monophosphate + H2O + NAD ⇌ 6-Thioxanthine 5'-monophosphate + NADH + H+ | cytosol | 1.1.1.205 | mhib:MHIB_26350 or cau:Caur_0616 or mhib:MHIB_14120 or mhib:MHIB_26340 or llu:AKJ09_10248 | -
6-Thioxanthine 5'-Monophosphate:L-Glutamine Amido-Ligase (Amp-Forming) | H2O + ATP + L-Glutamine + 6-Thioxanthine 5'-monophosphate ⇌ 6-Thioguanosine monophosphate + PPi + AMP + L-Glutamate + 3 H+ | cytosol | 6.3.5.2 | mhib:MHIB_26300 | -
6-Thioguanosine Monophosphate:Diphosphate Phospho-D-Ribosyltransferase | Thioguanine + PRPP ⇌ 6-Thioguanosine monophosphate + PPi + H+ | cytosol | 2.4.2.8 | mhib:MHIB_31690 | -
5'-deoxy-5-fluorocytidine aminohydrolase | 5'-Deoxy-5-fluorocytidine + H2O + H+ ⇌ Doxifluridine + NH3 | cytosol | 3.5.4.5 | mhib:MHIB_25580 or dau:Daud_2046 | -
acetyl-CoA:acetylhydrazine N-acetyltransferase | Acetylhydrazine + Acetyl-CoA → Diacetylhydrazine + CoA | cytosol | 2.3.1.5 | mhib:MHIB_33190 | -
acetyl-CoA: isoniazid N-acetyltransferase | Isoniazid + Acetyl-CoA → N-Acetylisoniazid + CoA | cytosol | 2.3.1.5 | mhib:MHIB_33190 | -
5'-deoxy-5-fluorouridine:phosphate deoxy-alpha-D-ribosyltransferase | 5-FU + 5-Deoxyribose-1-phosphate → Phosphate + Doxifluridine | cytosol | 2.4.2.4 | mhib:MHIB_25570 | -
5-fluorodeoxyuridine:phosphate deoxy-alpha-D-ribosyltransferase | deoxyribose-1-phosphate + 5-FU → Floxuridine + Phosphate | cytosol | 2.4.2.4 | mhib:MHIB_25570 | -